Riboflavin biosynthesis in Botrytis elliptica

Class: Cofactor biosynthesis. Proteins placed by automatic annotation (unreviewed entries).

Sub-pathway: 2-hydroxy-3-oxobutyl phosphate from D-ribulose 5-phosphate
Step 1 of 1: 3,4-dihydroxy-2-butanone-4-phosphate synthase (EC 4.1.99.12). Genes: BELL_0024g00300 (A0A4Z1K0M5)
  D-ribulose 5-phosphate = (2S)-2-hydroxy-3-oxobutyl phosphate + formate + H(+) [RHEA:18457]

Sub-pathway: riboflavin from 2-hydroxy-3-oxobutyl phosphate and 5-amino-6-(D-ribitylamino)uracil
Step 1 of 2: 6,7-dimethyl-8-ribityllumazine synthase (EC 2.5.1.78). Genes: BELL_0045g00140 (A0A4Z1JYN5)
  (2S)-2-hydroxy-3-oxobutyl phosphate + 5-amino-6-(D-ribitylamino)uracil = 6,7-dimethyl-8-(1-D-ribityl)lumazine + phosphate + 2 H2O + H(+) [RHEA:26152]
